7,8-dihydroneopterin triphosphate biosynthesis in Actinomyces massiliensis F0489

Class: Cofactor biosynthesis. Proteins placed by automatic annotation (unreviewed entries).

Sub-pathway: 7,8-dihydroneopterin triphosphate from GTP
Step 1 of 1: GTP cyclohydrolase I (EC 3.5.4.16). Genes: folE (HMPREF1318_2153, J1HMJ5)
  GTP + H2O = 7,8-dihydroneopterin 3'-triphosphate + formate + H(+) [RHEA:17473]
